Arginine and proline metabolism - Neofusicoccum parvum
KEGG pathway npa00330
Organism: Neofusicoccum parvum (Eukaryotes > Fungi > Ascomycetes > Dothideomycetes)
Genes are placed on KEGG's reference pathway by orthology. The organism may not use every step.
Class: Metabolism > Amino acid metabolism

[Proline biosynthesis, glutamate => proline (module M00015, complete in this genome)]
1) L-Glutamate => L-Glutamyl 5-phosphate. ATP + L-Glutamate <=> ADP + L-Glutamyl 5-phosphate (R00239, EC 2.7.2.11). Catalysed by glutamate 5-kinase: UCRNP2_138.
2) L-Glutamyl 5-phosphate => L-Glutamate 5-semialdehyde. L-Glutamate 5-semialdehyde + Orthophosphate + NADP+ <=> L-Glutamyl 5-phosphate + NADPH + H+ (R03313, EC 1.2.1.41). Catalysed by glutamate-5-semialdehyde dehydrogenase: UCRNP2_3305.
3) L-Glutamate 5-semialdehyde <=> (S)-1-Pyrroline-5-carboxylate. L-Glutamate 5-semialdehyde <=> (S)-1-Pyrroline-5-carboxylate + H2O (R03314). Non-enzymatic.
4) (S)-1-Pyrroline-5-carboxylate <=> L-Proline. L-Proline + NADP+ <=> (S)-1-Pyrroline-5-carboxylate + NADPH + H+ (R01251, EC 1.5.1.2). Catalysed by pyrroline-5-carboxylate reductase: UCRNP2_6890, UCRNP2_9665.

[Polyamine biosynthesis, arginine => ornithine => putrescine (module M00134, complete in this genome)]
1) L-Arginine => L-Ornithine. L-Arginine + H2O <=> L-Ornithine + Urea (R00551, EC 3.5.3.1). Catalysed by arginase: UCRNP2_8288, UCRNP2_4261.
2) L-Ornithine => Putrescine. L-Ornithine <=> Putrescine + CO2 (R00670, EC 4.1.1.17). Catalysed by ornithine decarboxylase: UCRNP2_6650, UCRNP2_3882, UCRNP2_7566.

[Proline metabolism (module M00972, partly present)]
1) L-Ornithine <=> L-Glutamate 5-semialdehyde. L-Ornithine + 2-Oxoglutarate <=> L-Glutamate 5-semialdehyde + L-Glutamate (R00667, EC 2.6.1.13). Catalysed by ornithine--oxo-acid transaminase: UCRNP2_3931, UCRNP2_2814.
2) L-Glutamate 5-semialdehyde <=> (S)-1-Pyrroline-5-carboxylate. L-Glutamate 5-semialdehyde <=> (S)-1-Pyrroline-5-carboxylate + H2O (R03314). Non-enzymatic.
3) (S)-1-Pyrroline-5-carboxylate <=> L-Proline. L-Proline + NAD+ <=> (S)-1-Pyrroline-5-carboxylate + NADH + H+ (R01248, EC 1.5.1.2). Catalysed by pyrroline-5-carboxylate reductase: UCRNP2_6890, UCRNP2_9665. Alternatively: Reaction R01251 (UCRNP2_6890, UCRNP2_9665), as in step 4 of module M00015.
4) L-Proline => (S)-1-Pyrroline-5-carboxylate. Reaction R01253. No gene is listed for this step.

[Polyamine biosynthesis, arginine => agmatine => putrescine => spermidine (module M00133, partly present)]
1) L-Arginine => Agmatine. Reaction R00566. No gene is listed for this step.
2) Agmatine => Putrescine. Reaction R01157. No gene is listed for this step.
3) New starting compound: S-Adenosyl-L-methionine => S-Adenosylmethioninamine. S-Adenosyl-L-methionine + H+ <=> S-Adenosylmethioninamine + CO2 (R00178, EC 4.1.1.50). Catalysed by S-adenosylmethionine decarboxylase: UCRNP2_5596.
4) S-Adenosylmethioninamine + Putrescine => Spermidine. S-Adenosylmethioninamine + Putrescine <=> 5'-Methylthioadenosine + Spermidine (R01920, EC 2.5.1.16). Catalysed by spermidine synthase: UCRNP2_4460.

[GABA biosynthesis, eukaryotes, putrescine => GABA (module M00135, partly present)]
1) Putrescine => N-Acetylputrescine. Reaction R01156. No gene is listed for this step.
2) N-Acetylputrescine => N4-Acetylaminobutanal. N-Acetylputrescine + H2O + Oxygen <=> N4-Acetylaminobutanal + Ammonia + Hydrogen peroxide (R04025, EC 1.4.3.4). Catalysed by monoamine oxidase: UCRNP2_8185, UCRNP2_5160, UCRNP2_2536, UCRNP2_2603.
3) N4-Acetylaminobutanal => 4-Acetamidobutanoate. N4-Acetylaminobutanal + NAD+ + H2O <=> 4-Acetamidobutanoate + NADH + H+ (R05050, EC 1.2.1.3). Catalysed by aldehyde dehydrogenase (NAD+): UCRNP2_9058, UCRNP2_8024, UCRNP2_1208, UCRNP2_7353, UCRNP2_324, UCRNP2_4374.
4) 4-Acetamidobutanoate => 4-Aminobutanoate. Reaction R01987. No gene is listed for this step.

[Further reactions]
  L-Glutamate 5-semialdehyde => L-Glutamate. L-Glutamate 5-semialdehyde + NADP+ + H2O <=> L-Glutamate + NADPH + H+ (R13148, EC 1.2.1.88). Catalysed by 1-pyrroline-5-carboxylate dehydrogenase: UCRNP2_9664, UCRNP2_1202, UCRNP2_6744.
  L-Arginine => N(omega)-Hydroxyarginine. L-Arginine + Oxygen + NADPH + H+ <=> N(omega)-Hydroxyarginine + NADP+ + H2O (R00558, EC 1.14.13.39). Catalysed by nitric-oxide synthase, brain: UCRNP2_4118.
  N(omega)-Hydroxyarginine => Nitric oxide. NADPH + 2 N(omega)-Hydroxyarginine + 2 Oxygen + H+ <=> NADP+ + 2 Nitric oxide + 2 L-Citrulline + 2 H2O (R00111, EC 1.14.13.39). Catalysed by nitric-oxide synthase, brain: UCRNP2_4118.
  4-Guanidinobutanamide => 4-Guanidinobutanoate. 4-Guanidinobutanamide + H2O <=> 4-Guanidinobutanoate + Ammonia (R03180, EC 3.5.1.4). Catalysed by amidase: UCRNP2_7795, UCRNP2_3566, UCRNP2_8846, UCRNP2_1021, UCRNP2_1925, UCRNP2_2552, UCRNP2_2951, UCRNP2_2958, UCRNP2_5278, UCRNP2_6098, UCRNP2_8653, UCRNP2_8896, UCRNP2_1618, UCRNP2_64.
  4-Aminobutyraldehyde => 4-Aminobutanoate. 4-Aminobutyraldehyde + NADP+ + H2O <=> 4-Aminobutanoate + NADPH + H+ (R01986, EC 1.2.1.3). Catalysed by aldehyde dehydrogenase (NAD+): UCRNP2_9058, UCRNP2_8024, UCRNP2_1208, UCRNP2_7353, UCRNP2_324, UCRNP2_4374.
  4-Aminobutyraldehyde => 4-Aminobutanoate. 4-Aminobutyraldehyde + NAD+ + H2O <=> 4-Aminobutanoate + NADH + H+ (R02549, EC 1.2.1.3). Catalysed by aldehyde dehydrogenase (NAD+): UCRNP2_9058, UCRNP2_8024, UCRNP2_1208, UCRNP2_7353, UCRNP2_324, UCRNP2_4374.
  Spermidine => 4-Aminobutyraldehyde. Spermidine + Oxygen + H2O <=> 1,3-Diaminopropane + 4-Aminobutyraldehyde + Hydrogen peroxide (R01914, EC 1.5.3.14). Catalysed by polyamine oxidase: UCRNP2_2910.
  Spermine => Spermidine. Spermine + Oxygen + H2O <=> Spermidine + 3-Aminopropanal + Hydrogen peroxide (R09076, EC 1.5.3.16). Catalysed by polyamine oxidase: UCRNP2_2910.
  Creatinine => N-Methylhydantoin. Creatinine + H2O <=> N-Methylhydantoin + Ammonia (R02922, EC 3.5.4.21). Catalysed by cytosine/creatinine deaminase: UCRNP2_1050.
  L-Glutamate 5-semialdehyde => L-Glutamate. L-Glutamate 5-semialdehyde + NAD+ + H2O <=> L-Glutamate + NADH + H+ (R00245, EC 1.2.1.88). Catalysed by 1-pyrroline-5-carboxylate dehydrogenase: UCRNP2_9664, UCRNP2_1202, UCRNP2_6744.
  (S)-1-Pyrroline-5-carboxylate => L-Glutamate. (S)-1-Pyrroline-5-carboxylate + NAD+ + 2 H2O <=> L-Glutamate + NADH + H+ (R00707, EC 1.2.1.88). Catalysed by 1-pyrroline-5-carboxylate dehydrogenase: UCRNP2_9664, UCRNP2_1202, UCRNP2_6744.
  L-Proline => Hydroxyproline. L-Proline + 2-Oxoglutarate + Oxygen <=> Hydroxyproline + Succinate + CO2 (R01252, EC 1.14.11.2). Catalysed by prolyl 4-hydroxylase: UCRNP2_10162, UCRNP2_5574.
  L-1-Pyrroline-3-hydroxy-5-carboxylate => Hydroxyproline. Hydroxyproline + NAD+ <=> L-1-Pyrroline-3-hydroxy-5-carboxylate + NADH + H+ (R03291, EC 1.5.1.2). Catalysed by pyrroline-5-carboxylate reductase: UCRNP2_6890, UCRNP2_9665.
  L-1-Pyrroline-3-hydroxy-5-carboxylate => Hydroxyproline. Hydroxyproline + NADP+ <=> L-1-Pyrroline-3-hydroxy-5-carboxylate + NADPH + H+ (R03293, EC 1.5.1.2). Catalysed by pyrroline-5-carboxylate reductase: UCRNP2_6890, UCRNP2_9665.
  L-4-Hydroxyglutamate semialdehyde => L-erythro-4-Hydroxyglutamate. L-erythro-4-Hydroxyglutamate + NADH + H+ <=> L-4-Hydroxyglutamate semialdehyde + NAD+ + H2O (R05051, EC 1.2.1.88). Catalysed by 1-pyrroline-5-carboxylate dehydrogenase: UCRNP2_9664, UCRNP2_1202, UCRNP2_6744.
  L-erythro-4-Hydroxyglutamate => (4R)-4-Hydroxy-2-oxoglutarate. L-erythro-4-Hydroxyglutamate + 2-Oxoglutarate <=> (4R)-4-Hydroxy-2-oxoglutarate + L-Glutamate (R05052, EC 2.6.1.1). Catalysed by aspartate aminotransferase, cytoplasmic: UCRNP2_3596, UCRNP2_926, UCRNP2_895; aspartate aminotransferase, mitochondrial: UCRNP2_9151.
  (4R)-4-Hydroxy-2-oxoglutarate => Glyoxylate + Pyruvate. (4R)-4-Hydroxy-2-oxoglutarate <=> Pyruvate + Glyoxylate (R00471, EC 4.1.3.16). Catalysed by 4-hydroxy-2-oxoglutarate aldolase: UCRNP2_1393, UCRNP2_894, UCRNP2_68, UCRNP2_7892.
  L-1-Pyrroline-3-hydroxy-5-carboxylate => L-erythro-4-Hydroxyglutamate. L-1-Pyrroline-3-hydroxy-5-carboxylate + NAD+ + 2 H2O <=> L-erythro-4-Hydroxyglutamate + NADH + H+ (R04444, EC 1.2.1.88). Catalysed by 1-pyrroline-5-carboxylate dehydrogenase: UCRNP2_9664, UCRNP2_1202, UCRNP2_6744.
  L-1-Pyrroline-3-hydroxy-5-carboxylate => L-erythro-4-Hydroxyglutamate. L-1-Pyrroline-3-hydroxy-5-carboxylate + NADP+ + 2 H2O <=> L-erythro-4-Hydroxyglutamate + NADPH + H+ (R04445, EC 1.2.1.88). Catalysed by 1-pyrroline-5-carboxylate dehydrogenase: UCRNP2_9664, UCRNP2_1202, UCRNP2_6744.
  D-Proline => 1-Pyrroline-2-carboxylate. D-Proline + Oxygen <=> 1-Pyrroline-2-carboxylate + Hydrogen peroxide (R02894, EC 1.4.3.3). Catalysed by D-amino-acid oxidase: UCRNP2_10370, UCRNP2_9880, UCRNP2_9137, UCRNP2_380, UCRNP2_5007, UCRNP2_1662.
  trans-3-Hydroxy-L-proline => 1-Pyrroline-2-carboxylate. trans-3-Hydroxy-L-proline <=> 1-Pyrroline-2-carboxylate + H2O (R04374, EC 4.2.1.77). Catalysed by trans-L-3-hydroxyproline dehydratase: UCRNP2_5499.

[Other genes on the map]
  UCRNP2_2288: putative mitochondrial precursor protein [K25365; EC 3.5.3.7, 3.5.3.10]
  UCRNP2_3029: putative agmatinase 1 protein [K25365; EC 3.5.3.7, 3.5.3.10]

[Modules complete in this genome]
  Polyamine biosynthesis, arginine => ornithine => putrescine (M00134)
  Proline biosynthesis, glutamate => proline (M00015)
